Leisingera aquaemixtae M602
===========================

Carbohydrate-active enzymes of this genome, by CAZy family (locus or protein name [GenBank protein]).
Taxonomy ID: 1396826
Lineage: cellular organisms; Bacteria; Pseudomonadati; Pseudomonadota; Alphaproteobacteria; Rhodobacterales; Roseobacteraceae; Leisingera
Glycoside Hydrolases (GH) in 18 proteins; GlycosylTransferases (GT) in 53 proteins; Carbohydrate Esterases (CE) in 3 proteins; Carbohydrate-Binding Modules (CBM) in 4 proteins

GH3 (1): K3719_10615 (NagZ) [UWQ44262.1]
GH18+CE4+GT2 (1): K3719_04450 [UWQ46619.1]
GH19 (1): K3719_08010 (fragment) [UWQ47296.1]
GH23 (4): K3719_08055 [UWQ47303.1]; K3719_09875 [UWQ44132.1]; K3719_13240 [UWQ47675.1]; K3719_02145 [UWQ46184.1]
GH25 (1): K3719_03280 [UWQ46399.1]
GH102 (1): K3719_17885 [UWQ45608.1]
GH103 (4): K3719_07890 [UWQ47276.1]; K3719_18580 [UWQ45742.1]; K3719_10820 [UWQ44302.1]; K3719_00770 [UWQ45920.1]
GH108 (1): K3719_08540 [UWQ47396.1]
GH186 (1): K3719_07070 [UWQ47115.1]
GHnc (3): K3719_08225 [UWQ47337.1]; K3719_17050 [UWQ45453.1]; K3719_14985 [UWQ45067.1]
GT1 (2): K3719_02400 [UWQ47598.1]; K3719_02380 [UWQ46229.1]
GT2 (12): K3719_13615 [UWQ44822.1]; K3719_20970 [UWQ48115.1]; K3719_13610 [UWQ47679.1]; K3719_12975 [UWQ44703.1]; K3719_13635 [UWQ44826.1]; K3719_20965 [UWQ48114.1]; K3719_02270 [UWQ46208.1]; K3719_20795 [UWQ48176.1]; K3719_13660 [UWQ44830.1]; K3719_07065 (MdoH) [UWQ47114.1]; K3719_21015 [UWQ48124.1]; K3719_05385 [UWQ46799.1]
GT4 (12): K3719_20935 [UWQ48170.1]; K3719_20855 [UWQ48156.1]; K3719_00075 [UWQ45797.1]; K3719_02395 [UWQ46232.1]; K3719_13665 [UWQ44831.1]; K3719_17290 [UWQ45500.1]; K3719_02390 [UWQ46231.1]; K3719_17270 (fragment) [UWQ45496.1]; K3719_20955 [UWQ48174.1]; K3719_11585 [UWQ44440.1]; K3719_20930 [UWQ48169.1]; K3719_20960 [UWQ48175.1]
GT4+GT4 (1): K3719_20990 [UWQ48119.1]
GT14 (2): K3719_18280 [UWQ45685.1]; K3719_01870 [UWQ46132.1]
GT19 (1): K3719_09775 (LpxB) [UWQ44114.1]
GT25 (1): K3719_03770 [UWQ46493.1]
GT26 (1): K3719_13620 [UWQ44823.1]
GT28 (1): K3719_11870 [UWQ44497.1]
GT30 (2): K3719_11580 [UWQ44439.1]; K3719_17190 [UWQ45481.1]
GT32 (2): K3719_04920 [UWQ46709.1]; K3719_12920 [UWQ44693.1]
GT41 (2): K3719_08410 [UWQ47371.1]; K3719_01070 [UWQ45979.1]
GT51 (4): K3719_16770 (PbpC) [UWQ47711.1]; K3719_01940 [UWQ46145.1]; K3719_10875 [UWQ44311.1]; K3719_17695 (MtgA) [UWQ45573.1]
GT102 (1): K3719_09620 [UWQ47645.1]
GT107+GT107 (1): K3719_12390 [UWQ44593.1]
GT119 (2): K3719_15010 (RodA) [UWQ45072.1]; K3719_11875 (FtsW) [UWQ44498.1]
GTnc (5): K3719_11170 [UWQ44362.1]; K3719_00825 [UWQ45931.1]; K3719_18270 [UWQ45684.1]; K3719_12925 [UWQ44694.1]; K3719_18275 [UWQ47721.1]
CE4 (1): K3719_19670 (PuuE) [UWQ47852.1]
CE11 (1): K3719_11825 (LpxC) [UWQ44488.1]
CBM50 (4): K3719_13500 [UWQ44801.1]; K3719_11280 [UWQ44383.1]; K3719_13495 [UWQ44800.1]; K3719_07695 [UWQ47237.1]